Pyrimidine catabolism in Mediterraneibacter massiliensis DSM 100837
Subsystem of AGORA2 Mediterraneibacter massiliensis DSM 100837, a genome-scale metabolic model of Mediterraneibacter massiliensis DSM 100837, version 2.01. It holds 6 reactions and 6 genes.
Reactions are grouped by the subsystem they have in other AGORA2 strains.

reaction | equation | compartment | EC | gene rule | PMID
Cytidine Deaminase | Cytidine + H2O + H+ -> Ammonium + Uridine | cytoplasm | 3.5.4.5 | BN3282_RS13420 | -
Pyrimidine-Nucleoside Phosphorylase (Uracil) | phosphate + Uridine <-> alpha-D-Ribose 1-phosphate + uracil | cytoplasm | 2.4.2.2, 2.4.2.3 | BN3282_RS13415 or BN3282_RS04465 | -
DCMP Deaminase | dCMP + H2O + H+ <-> dUMP + Ammonium | cytoplasm | 3.5.4.12 | BN3282_RS04280 | -
Deoxycytidine Deaminase | Deoxycytidine + H2O + H+ -> Deoxyuridine + Ammonium | cytoplasm | 3.5.4.5 | BN3282_RS13420 | -
DUTP Diphosphatase | dUTP + H2O -> dUMP + H+ + Diphosphate | cytoplasm | 3.6.1.-, 3.6.1.23, 3.6.1.9 | BN3282_RS13225 | -
P1,P4-Bis(5-nucleosyl)-tetraphosphate nucleotidohydrolase | H2O + P1,P4-Bis(5-uridyl) tetraphosphate; UppppU <-> 2 H+ + UMP + UTP | cytoplasm | 3.6.1.17 | BN3282_RS05045 | -